L-isoleucine biosynthesis in Mucor lusitanicus CBS 277.49

Class: Amino-acid biosynthesis. Proteins placed by automatic annotation (unreviewed entries).

Sub-pathway: 2-oxobutanoate from L-threonine
Step 1 of 1: threonine ammonia-lyase (EC 4.3.1.19). Genes: MUCCIDRAFT_153950 (A0A162YSC6)
  L-threonine = 2-oxobutanoate + NH4(+) [RHEA:22108]

Sub-pathway: L-isoleucine from 2-oxobutanoate
Step 1 of 4: acetolactate synthase (EC 2.2.1.6). Genes: MUCCIDRAFT_163124 (A0A168LI69)
  2 pyruvate + H(+) = (2S)-2-acetolactate + CO2 [RHEA:25249]
Step 3 of 4: dihydroxy-acid dehydratase (EC 4.2.1.9). Genes: MUCCIDRAFT_111361 (A0A168K533)
  (2R)-2,3-dihydroxy-3-methylbutanoate = 3-methyl-2-oxobutanoate + H2O [RHEA:24809]
  (2R,3R)-2,3-dihydroxy-3-methylpentanoate = (S)-3-methyl-2-oxopentanoate + H2O [RHEA:27694]
Step 3 of 4: dihydroxy-acid dehydratase (EC 4.2.1.9). Genes: MUCCIDRAFT_29874 (A0A168JI93)
  (2R,3R)-2,3-dihydroxy-3-methylpentanoate = (S)-3-methyl-2-oxopentanoate + H2O [RHEA:27694]
  (2R)-2,3-dihydroxy-3-methylbutanoate = 3-methyl-2-oxobutanoate + H2O [RHEA:24809]

Not placed at a step:
Other members. Genes: MUCCIDRAFT_153518 (A0A168JA28), MUCCIDRAFT_39830 (A0A168KAV3), MUCCIDRAFT_163125 (A0A168LI80), MUCCIDRAFT_139381 (A0A168N5P3)
